Organism: Streptococcus pneumoniae Taiwan19F-14
Source: SPNE487213Cyc 17.0 (computationally predicted pathway/genome database)

Reactions in order:
1. choline + ATP => H+ + phosphocholine + ADP (EC 2.7.1.32)
   enzyme: choline kinase, encoded by SPT_0959; located in cytoplasm
2. H+ + phosphocholine + CTP => CDP-choline + diphosphate (EC 2.7.7.15)
   no enzyme is linked to this step in the database
3. a 1,2-diacyl-sn-glycerol [out] + CDP-choline [out] => a phosphatidylcholine + cytidine-5'-monophosphate + H+ (EC 2.7.8.2)
   no enzyme is linked to this step in the database

Genes (1): SPT_0959

This is the pathway phosphatidylcholine biosynthesis I

Identifier: PWY3O-450
Synonyms: CDP-choline pathway
Pathway class: Phosphatidylcholine Biosynthesis
Evidence: computational
